# Alanine, aspartate and glutamate metabolism - Cimex lectularius (bed bug)
KEGG pathway clec00250
Organism: Cimex lectularius (bed bug) (Eukaryotes > Animals > Insects > other Insecta)
Derived from the reference map by orthology, which does not show that the pathway is active here.
Class: Metabolism > Amino acid metabolism

[GABA (gamma-Aminobutyrate) shunt (module M00027, complete in this genome)]
(1) L-Glutamate => 4-Aminobutanoate. L-Glutamate <=> 4-Aminobutanoate + CO2 (R00261, EC 4.1.1.15). Catalysed by glutamate decarboxylase: Gad1 (106661609).
(2) 4-Aminobutanoate <=> Succinate semialdehyde. 4-Aminobutanoate + 2-Oxoglutarate <=> Succinate semialdehyde + L-Glutamate (R01648, EC 2.6.1.19). Catalysed by 4-aminobutyrate aminotransferase / (S)-3-amino-2-methylpropionate transaminase: Gabat (106664342).
(3) Succinate semialdehyde => Succinate. Succinate semialdehyde + NAD+ + H2O <=> Succinate + NADH + H+ (R00713, EC 1.2.1.24). Catalysed by succinate-semialdehyde dehydrogenase: Ssadh (106671553).

[Further reactions]
* L-Glutamate <=> Ammonia + 2-Oxoglutarate. L-Glutamate + NAD+ + H2O <=> 2-Oxoglutarate + Ammonia + NADH + H+ (R00243, EC 1.4.1.3). Catalysed by glutamate dehydrogenase (NAD(P)+): 106663751, Gdh (106665049).
* L-Glutamine + 2-Oxoglutarate => L-Glutamate. 2 L-Glutamate + NAD+ <=> L-Glutamine + 2-Oxoglutarate + NADH + H+ (R00093, EC 1.4.1.14). Catalysed by glutamate synthase (NADH): 106667559.
* L-Glutamate <=> Ammonia + 2-Oxoglutarate. L-Glutamate + NADP+ + H2O <=> 2-Oxoglutarate + Ammonia + NADPH + H+ (R00248, EC 1.4.1.3). Catalysed by glutamate dehydrogenase (NAD(P)+): 106663751, Gdh.
* L-Glutamate => L-Glutamine. ATP + L-Glutamate + Ammonia <=> ADP + Orthophosphate + L-Glutamine (R00253, EC 6.3.1.2). Catalysed by glutamine synthetase: Gs2 (106665645).
* L-Glutamine => Ammonia + L-Glutamate. L-Glutamine + H2O <=> L-Glutamate + Ammonia (R00256, EC 3.5.1.2, 6.3.5.5). Catalysed by glutaminase: 106670356, 106665628, 106665650; carbamoyl-phosphate synthase / aspartate carbamoyltransferase / dihydroorotase: rudimentary (106663568).
* L-Glutamine => Carbamoyl phosphate. 2 ATP + L-Glutamine + HCO3- + H2O <=> 2 ADP + Orthophosphate + L-Glutamate + Carbamoyl phosphate (R00575, EC 6.3.5.5). Catalysed by carbamoyl-phosphate synthase / aspartate carbamoyltransferase / dihydroorotase: rudimentary.
* 2-Oxoglutaramate => 2-Oxoglutarate. 2-Oxoglutaramate + H2O <=> 2-Oxoglutarate + Ammonia (R00269, EC 3.5.1.3). Catalysed by omega-amidase: 106667558.
* L-Glutamine => D-Glucosamine 6-phosphate. L-Glutamine + D-Fructose 6-phosphate <=> L-Glutamate + D-Glucosamine 6-phosphate (R00768, EC 2.6.1.16). Catalysed by glutamine---fructose-6-phosphate transaminase (isomerizing): 106663892.
* L-Glutamine => 5-Phosphoribosylamine. 5-Phosphoribosylamine + Diphosphate + L-Glutamate <=> L-Glutamine + 5-Phospho-alpha-D-ribose 1-diphosphate + H2O (R01072, EC 2.4.2.14). Catalysed by amidophosphoribosyltransferase: 112127281, 106667501.
* (S)-1-Pyrroline-5-carboxylate <=> L-Glutamate. (S)-1-Pyrroline-5-carboxylate + NAD+ + 2 H2O <=> L-Glutamate + NADH + H+ (R00707, EC 1.2.1.88). Catalysed by 1-pyrroline-5-carboxylate dehydrogenase: P5CDh1 (106668623).
* (S)-1-Pyrroline-5-carboxylate <=> L-Glutamate. (S)-1-Pyrroline-5-carboxylate + NADP+ + 2 H2O <=> L-Glutamate + NADPH + H+ (R00708, EC 1.2.1.88). Catalysed by 1-pyrroline-5-carboxylate dehydrogenase: P5CDh1.
* L-Alanine <=> Pyruvate. L-Alanine + 2-Oxoglutarate <=> Pyruvate + L-Glutamate (R00258, EC 2.6.1.2). Catalysed by alanine transaminase: 106665989.
* L-Alanine => Pyruvate. L-Alanine + Glyoxylate <=> Pyruvate + Glycine (R00369, EC 2.6.1.44). Catalysed by alanine-glyoxylate transaminase / (R)-3-amino-2-methylpropionate-pyruvate transaminase: 106663150.
* 2-Oxosuccinamate => Oxaloacetate. 2-Oxosuccinamate + H2O <=> Oxaloacetate + Ammonia (R00348, EC 3.5.1.3). Catalysed by omega-amidase: 106667558.
* L-Aspartate <=> Oxaloacetate. L-Aspartate + 2-Oxoglutarate <=> Oxaloacetate + L-Glutamate (R00355, EC 2.6.1.1). Catalysed by aspartate aminotransferase, cytoplasmic: Got1 (106662126); aspartate aminotransferase, mitochondrial: Got2 (106665674).
* D-Aspartate => Oxaloacetate. D-Aspartate + H2O + Oxygen <=> Oxaloacetate + Ammonia + Hydrogen peroxide (R00359, EC 1.4.3.1). Catalysed by D-aspartate oxidase: Daao1 (106663166).
* L-Asparagine => L-Aspartate. L-Asparagine + H2O <=> L-Aspartate + Ammonia (R00485, EC 3.5.1.1). Catalysed by L-asparaginase / beta-aspartyl-peptidase: 106664021.
* L-Aspartate => N6-(1,2-Dicarboxyethyl)-AMP. GTP + IMP + L-Aspartate <=> GDP + Orthophosphate + N6-(1,2-Dicarboxyethyl)-AMP (R01135, EC 6.3.4.4). Catalysed by adenylosuccinate synthase: Adss (106663328).
* N6-(1,2-Dicarboxyethyl)-AMP => Fumarate. N6-(1,2-Dicarboxyethyl)-AMP <=> Fumarate + AMP (R01083, EC 4.3.2.2). Catalysed by adenylosuccinate lyase: Adsl (106668410).
* L-Aspartate => N-Carbamoyl-L-aspartate. Carbamoyl phosphate + L-Aspartate <=> Orthophosphate + N-Carbamoyl-L-aspartate (R01397, EC 2.1.3.2). Catalysed by carbamoyl-phosphate synthase / aspartate carbamoyltransferase / dihydroorotase: rudimentary.

[Modules complete in this genome]
* GABA (gamma-Aminobutyrate) shunt (M00027)
